MapMan bin: Chromatin organisation > post-translational histone modification > histone arginine methylation > TDRD3-TOP3B methyl-arginine reader complex > topoisomerase component TOP3b
Species: Chenopodium quinoa
Database: MapMan bin assignment (PLAZA 5.0)
Identifier: 12.3.4.3.2
Parent bin: Chromatin organisation > post-translational histone modification > histone arginine methylation > TDRD3-TOP3B methyl-arginine reader complex

Genes assigned to this bin (2):
- LOC110714734 (DNA topoisomerase 3-beta-like)
- LOC110711530 (DNA topoisomerase 3-beta-like)
